NADH dehydrogenase in Tuwongella immobilis

Genome GCF_901538355.1 (Planctomycetota); 14 of 15 orthologous groups present.

- NuoB, NADH:ubiquinone oxidoreductase 20 kD subunit (chain B) or related Fe-S oxidoreductase (COG0377; EC 7.1.1.2): GMBLW1_RS01545 (WP_162656057.1, 200 aa), GMBLW1_RS07270 (WP_162657268.1, 204 aa)
  a ubiquinone + NADH + 5 H(+)(in) = a ubiquinol + NAD(+) + 4 H(+)(out)
- NuoD, NADH:ubiquinone oxidoreductase 49 kD subunit (chain D) (COG0649; EC 7.1.1.2): GMBLW1_RS01555 (WP_162656059.1, 410 aa), GMBLW1_RS07280 (WP_162657270.1, 396 aa)
  a ubiquinone + NADH + 5 H(+)(in) = a ubiquinol + NAD(+) + 4 H(+)(out)
- NuoK, NADH:ubiquinone oxidoreductase subunit 11 or 4L (chain K) (COG0713; EC 7.1.1.2): GMBLW1_RS01595 (WP_162656065.1, 140 aa), GMBLW1_RS12940 (WP_162658273.1, 103 aa)
  a ubiquinone + NADH + 5 H(+)(in) = a ubiquinol + NAD(+) + 4 H(+)(out)
- NuoA, NADH:ubiquinone oxidoreductase subunit 3 (chain A) (COG0838; EC 7.1.1.2): GMBLW1_RS01540 (WP_232055891.1, 148 aa), GMBLW1_RS07260 (WP_162657266.1, 178 aa)
  a ubiquinone + NADH + 5 H(+)(in) = a ubiquinol + NAD(+) + 4 H(+)(out)
- NuoJ, NADH:ubiquinone oxidoreductase subunit 6 (chain J) (COG0839; EC 7.1.1.2): GMBLW1_RS01590 (WP_174250746.1, 360 aa), GMBLW1_RS12945 (WP_162658274.1, 189 aa)
  a ubiquinone + NADH + 5 H(+)(in) = a ubiquinol + NAD(+) + 4 H(+)(out)
- NuoC, NADH:ubiquinone oxidoreductase 27 kD subunit (chain C) (COG0852; EC 7.1.1.2): GMBLW1_RS01550 (WP_162656058.1, 170 aa), GMBLW1_RS07275 (WP_162657269.1, 176 aa)
  a ubiquinone + NADH + 5 H(+)(in) = a ubiquinol + NAD(+) + 4 H(+)(out)
- NuoH, NADH:ubiquinone oxidoreductase subunit 1 (chain H) (COG1005; EC 7.1.1.2): GMBLW1_RS01580 (WP_162656064.1, 416 aa), GMBLW1_RS12950 (WP_162658275.1, 408 aa)
  a ubiquinone + NADH + 5 H(+)(in) = a ubiquinol + NAD(+) + 4 H(+)(out)
- NuoN, NADH:ubiquinone oxidoreductase subunit 2 (chain N) (COG1007; EC 7.1.1.2): GMBLW1_RS01610 (WP_162656068.1, 524 aa), GMBLW1_RS13685 (WP_162658408.1, 539 aa)
  a ubiquinone + NADH + 5 H(+)(in) = a ubiquinol + NAD(+) + 4 H(+)(out)
- NuoM, NADH:ubiquinone oxidoreductase subunit 4 (chain M) (COG1008; EC 7.1.1.2): GMBLW1_RS01605 (WP_162656067.1, 561 aa), GMBLW1_RS02925 (WP_162656406.1, 501 aa), GMBLW1_RS12930 (WP_232056173.1, 602 aa)
  a ubiquinone + NADH + 5 H(+)(in) = a ubiquinol + NAD(+) + 4 H(+)(out)
- NuoL, Membrane H+-translocase/NADH:ubiquinone oxidoreductase subunit 5 (chain L)/Multisubunit Na+/H+ antiporter, MnhA subunit (COG1009; EC 7.1.1.2): GMBLW1_RS01600 (WP_162656066.1, 655 aa), GMBLW1_RS02920 (WP_162656405.1, 460 aa), GMBLW1_RS12935 (WP_162658272.1, 722 aa)
  a ubiquinone + NADH + 5 H(+)(in) = a ubiquinol + NAD(+) + 4 H(+)(out)
- NuoG, NADH dehydrogenase/NADH:ubiquinone oxidoreductase 75 kD subunit (chain G) (COG1034; EC 7.1.1.2): GMBLW1_RS01575 (WP_162656063.1, 575 aa)
  a ubiquinone + NADH + 5 H(+)(in) = a ubiquinol + NAD(+) + 4 H(+)(out)
- NuoI, Formate hydrogenlyase subunit 6/NADH:ubiquinone oxidoreductase 23 kD subunit (chain I) (COG1143; EC 7.1.1.2): GMBLW1_RS01585 (WP_162661077.1, 191 aa), GMBLW1_RS07255 (WP_162657265.1, 190 aa)
  a ubiquinone + NADH + 5 H(+)(in) = a ubiquinol + NAD(+) + 4 H(+)(out)
- NuoF, NADH:ubiquinone oxidoreductase, NADH-binding 51 kD subunit (chain F) (COG1894; EC 7.1.1.2): GMBLW1_RS01565 (WP_162656061.1, 447 aa)
  a ubiquinone + NADH + 5 H(+)(in) = a ubiquinol + NAD(+) + 4 H(+)(out)
- NuoE, NADH:ubiquinone oxidoreductase 24 kD subunit (chain E) (COG1905; EC 7.1.1.2): GMBLW1_RS01560 (WP_162656060.1, 158 aa)
  a ubiquinone + NADH + 5 H(+)(in) = a ubiquinol + NAD(+) + 4 H(+)(out)
Not found in this genome: NDUFA12 (COG3761)
